A KEGG organism pathway
Organism: Salinicola sp. JS01 (Prokaryotes > Bacteria > other Gammaproteobacteria > Salinicola)
Derived from the reference map by orthology, which does not show that the pathway is active here.

[Reaction sequence 1]
1. Choline => Betaine aldehyde. Choline + Acceptor <=> Betaine aldehyde + Reduced acceptor (R01025, EC 1.1.99.1). Catalysed by choline dehydrogenase: betA (QO259_10220).
2. Betaine aldehyde => Betaine. Betaine aldehyde + NAD+ + H2O <=> Betaine + NADH + 2 H+ (R02565, EC 1.2.1.8). Catalysed by betaine-aldehyde dehydrogenase: betB (QO259_10215), QO259_12415. Alternatively: Betaine aldehyde + NADP+ + H2O <=> Betaine + NADPH + 2 H+ (R02566, EC 1.2.1.8). Catalysed by betaine-aldehyde dehydrogenase: betB, QO259_12415.

[Reaction sequence 2 (genes listed for only part of it)]
1. Tetrahydrofolate <=> 5,10-Methylenetetrahydrofolate. 5,10-Methylenetetrahydrofolate + Glycine + H2O <=> Tetrahydrofolate + L-Serine (R00945, EC 2.1.2.1). Catalysed by glycine hydroxymethyltransferase: glyA (QO259_03750).
2. 5,10-Methylenetetrahydrofolate <=> 5,10-Methenyltetrahydrofolate. 5,10-Methylenetetrahydrofolate + NADP+ <=> 5,10-Methenyltetrahydrofolate + NADPH (R01220, EC 1.5.1.5). Catalysed by methylenetetrahydrofolate dehydrogenase (NADP+) / methenyltetrahydrofolate cyclohydrolase: folD (QO259_04600), folD (QO259_09305).
3. 5,10-Methenyltetrahydrofolate <=> 10-Formyltetrahydrofolate. 5,10-Methenyltetrahydrofolate + H2O <=> 10-Formyltetrahydrofolate + H+ (R01655, EC 3.5.4.9). Catalysed by methylenetetrahydrofolate dehydrogenase (NADP+) / methenyltetrahydrofolate cyclohydrolase: folD.
4. 10-Formyltetrahydrofolate <=> Tetrahydrofolate. Reaction R00943. No gene is listed for this step.

[Further reactions]
  L-Methionine => S-Adenosyl-L-methionine. Orthophosphate + Diphosphate + S-Adenosyl-L-methionine <=> ATP + L-Methionine + H2O (R00177, EC 2.5.1.6). Catalysed by S-adenosylmethionine synthetase: metK (QO259_01045), metK (QO259_02100).
  5-Methyltetrahydrofolate <=> Tetrahydrofolate. 5-Methyltetrahydrofolate + L-Homocysteine <=> Tetrahydrofolate + L-Methionine (R00946, EC 2.1.1.13). Catalysed by 5-methyltetrahydrofolate--homocysteine methyltransferase: metH (QO259_08565).
  Tetrahydrofolate <=> 5,10-Methylenetetrahydrofolate. [Protein]-S8-aminomethyldihydrolipoyllysine + Tetrahydrofolate <=> Dihydrolipoylprotein + 5,10-Methylenetetrahydrofolate + Ammonia (R04125, EC 2.1.2.10). Catalysed by glycine cleavage system T protein (aminomethyltransferase): gcvT (QO259_08145).
  5,10-Methylenetetrahydrofolate <=> Dihydrofolate. dUMP + 5,10-Methylenetetrahydrofolate <=> Dihydrofolate + dTMP (R02101, EC 2.1.1.45). Catalysed by thymidylate synthase: QO259_04095.
  Dihydrofolate <=> Tetrahydrofolate. Tetrahydrofolate + NAD+ <=> Dihydrofolate + NADH + H+ (R00936, EC 1.5.1.3). Catalysed by dihydrofolate reductase: QO259_04100; dihydromonapterin reductase / dihydrofolate reductase: folM (QO259_14370).
  Dihydrofolate <=> Tetrahydrofolate. Tetrahydrofolate + NADP+ <=> Dihydrofolate + NADPH + H+ (R00939, EC 1.5.1.3). Catalysed by dihydrofolate reductase: QO259_04100; dihydromonapterin reductase / dihydrofolate reductase: folM.
  5,10-Methylenetetrahydrofolate => 5-Methyltetrahydrofolate. 5-Methyltetrahydrofolate + NAD+ <=> 5,10-Methylenetetrahydrofolate + NADH + H+ (R07168, EC 1.5.1.54). Catalysed by methylenetetrahydrofolate reductase (NADH): metF (QO259_02170), QO259_15240.
  5,10-Methenyltetrahydrofolate => Folinic acid. Folinic acid <=> 5,10-Methenyltetrahydrofolate + H2O (R02300, EC 2.1.2.10). Catalysed by glycine cleavage system T protein (aminomethyltransferase): gcvT.
  Folinic acid => 5,10-Methenyltetrahydrofolate. ATP + Folinic acid + H+ <=> ADP + Orthophosphate + 5,10-Methenyltetrahydrofolate (R02301, EC 6.3.3.2). Catalysed by 5-formyltetrahydrofolate cyclo-ligase: QO259_19155.
  5,10-Methenyltetrahydrofolate => Tetrahydrofolate. 5'-Phosphoribosylglycinamide + 5,10-Methenyltetrahydrofolate + H2O <=> 5'-Phosphoribosyl-N-formylglycinamide + Tetrahydrofolate (R04326, EC 2.1.2.2). Catalysed by phosphoribosylglycinamide formyltransferase 1: purN (QO259_07130).
  10-Formyltetrahydrofolate => Tetrahydrofolate. 10-Formyltetrahydrofolate + H2O <=> Formate + Tetrahydrofolate (R00944, EC 3.5.1.10). Catalysed by formyltetrahydrofolate deformylase: purU (QO259_04605), purU (QO259_04860), purU (QO259_09400).
  10-Formyltetrahydrofolate <=> Tetrahydrofolate. 10-Formyltetrahydrofolate + 5'-Phosphoribosylglycinamide <=> Tetrahydrofolate + 5'-Phosphoribosyl-N-formylglycinamide (R04325, EC 2.1.2.2). Catalysed by phosphoribosylglycinamide formyltransferase 1: purN.
  10-Formyltetrahydrofolate <=> Tetrahydrofolate. 10-Formyltetrahydrofolate + 1-(5'-Phosphoribosyl)-5-amino-4-imidazolecarboxamide <=> Tetrahydrofolate + 1-(5'-Phosphoribosyl)-5-formamido-4-imidazolecarboxamide (R04560, EC 2.1.2.3). Catalysed by phosphoribosylaminoimidazolecarboxamide formyltransferase / IMP cyclohydrolase: purH (QO259_05780).
  L-Homocysteine => L-Methionine. S-Methyl-L-methionine + L-Homocysteine <=> 2 L-Methionine (R11063, EC 2.1.1.10). Catalysed by homocysteine S-methyltransferase: mmuM (QO259_05035).
  Folate => Tetrahydrofolate. Tetrahydrofolate + 2 NAD+ <=> Folate + 2 NADH + 2 H+ (R00937, EC 1.5.1.3). Catalysed by dihydrofolate reductase: QO259_04100.
  Folate => Tetrahydrofolate. Tetrahydrofolate + 2 NADP+ <=> Folate + 2 NADPH + 2 H+ (R00940, EC 1.5.1.3). Catalysed by dihydrofolate reductase: QO259_04100.
  Folate <=> Dihydrofolate. Dihydrofolate + NAD+ <=> Folate + NADH + H+ (R02235, EC 1.5.1.3). Catalysed by dihydrofolate reductase: QO259_04100.
  Folate <=> Dihydrofolate. Dihydrofolate + NADP+ <=> Folate + NADPH + H+ (R02236, EC 1.5.1.3). Catalysed by dihydrofolate reductase: QO259_04100.

[Other genes on the map]
  gcvP (QO259_08130): aminomethyl-transferring glycine dehydrogenase [K00281; EC 1.4.4.2]
  lpdA (QO259_11605): dihydrolipoyl dehydrogenase [K00382; EC 1.8.1.4]
  gcvH (QO259_08135): glycine cleavage system H protein [K02437]

The pathway described above: One carbon pool by folate - Salinicola sp. JS01
KEGG pathway sajs00670
Class: Metabolism > Metabolism of cofactors and vitamins

[Modules complete in this genome]
  Tetrahydrofolate biosynthesis, GTP => THF (M00126)
  Betaine biosynthesis, choline => betaine (M00555)
  Glycine cleavage system (M00621)
